A KEGG organism pathway
Organism: Flavobacterium plurextorum (Prokaryotes > Bacteria > Bacteroidota > Flavobacterium)
Derived from the reference map by orthology, which does not show that the pathway is active here.

Reaction sequence 1:
1. D-Galactose <=> alpha-D-Galactose (R10619, EC 5.1.3.3). Catalysed by aldose 1-epimerase: NLG42_05175, NLG42_05205.
2. alpha-D-Galactose => alpha-D-Galactose 1-phosphate. ATP + alpha-D-Galactose <=> ADP + alpha-D-Galactose 1-phosphate (R01092, EC 2.7.1.6). Catalysed by galactokinase: galK (NLG42_05170), NLG42_12420.
3. alpha-D-Galactose 1-phosphate + UDP-glucose <=> UDP-alpha-D-galactose + D-Glucose 1-phosphate. UDP-glucose + alpha-D-Galactose 1-phosphate <=> D-Glucose 1-phosphate + UDP-alpha-D-galactose (R00955, EC 2.7.7.12). Catalysed by UDPglucose--hexose-1-phosphate uridylyltransferase: NLG42_05165.
4. UDP-alpha-D-galactose <=> UDP-glucose. UDP-glucose <=> UDP-alpha-D-galactose (R00291, EC 5.1.3.2). Catalysed by UDP-glucose 4-epimerase: galE (NLG42_08400).

Further reactions:
  D-Tagatose 6-phosphate <=> D-Tagatose 1,6-bisphosphate. D-Tagatose 6-phosphate + ATP <=> D-Tagatose 1,6-bisphosphate + ADP (R03236, EC 2.7.1.11). Catalysed by 6-phosphofructokinase 1: pfkA (NLG42_21110).
  D-Tagatose 6-phosphate <=> D-Tagatose 1,6-bisphosphate. CTP + D-Tagatose 6-phosphate <=> CDP + D-Tagatose 1,6-bisphosphate (R03237, EC 2.7.1.11). Catalysed by 6-phosphofructokinase 1: pfkA.
  D-Tagatose 6-phosphate <=> D-Tagatose 1,6-bisphosphate. UTP + D-Tagatose 6-phosphate <=> UDP + D-Tagatose 1,6-bisphosphate (R03238, EC 2.7.1.11). Catalysed by 6-phosphofructokinase 1: pfkA.
  D-Tagatose 6-phosphate <=> D-Tagatose 1,6-bisphosphate. ITP + D-Tagatose 6-phosphate <=> IDP + D-Tagatose 1,6-bisphosphate (R03239, EC 2.7.1.11). Catalysed by 6-phosphofructokinase 1: pfkA.
  Lactose => alpha-D-Glucose + D-Galactose. Lactose + H2O <=> alpha-D-Glucose + D-Galactose (R01678, EC 3.2.1.23). Catalysed by beta-galactosidase: NLG42_17915, NLG42_18305, NLG42_18440, NLG42_19665.
  alpha-D-Glucose <=> alpha-D-Glucose 6-phosphate. ATP + alpha-D-Glucose <=> ADP + alpha-D-Glucose 6-phosphate (R01786, EC 2.7.1.2). Catalysed by glucokinase: NLG42_15385.
  Galactan => D-Galactose. Galactan + H2O <=> D-Galactose + Galactan (R01105, EC 3.2.1.23). Catalysed by beta-galactosidase: NLG42_17915, NLG42_18305, NLG42_18440, NLG42_19665; beta-galactosidase: NLG42_09025, NLG42_12340.
  alpha-D-Galactosyl-(1->3)-1D-myo-inositol <=> D-Galactose + myo-Inositol. alpha-D-Galactosyl-(1->3)-1D-myo-inositol + H2O <=> myo-Inositol + D-Galactose (R01194, EC 3.2.1.22). Catalysed by alpha-galactosidase: NLG42_23070.
  Raffinose => Sucrose. Raffinose + H2O <=> D-Galactose + Sucrose (R01103, EC 3.2.1.22). Catalysed by alpha-galactosidase: NLG42_23070.
  Sucrose => D-Glucose + D-Fructose. Sucrose + H2O <=> D-Fructose + D-Glucose (R00801, EC 3.2.1.20). Catalysed by alpha-glucosidase: NLG42_19200, NLG42_14980, NLG42_16170.
  Melibiose => D-Galactose + D-Glucose. Melibiose + H2O <=> D-Galactose + D-Glucose (R01101, EC 3.2.1.22). Catalysed by alpha-galactosidase: NLG42_23070.
  Stachyose => D-Galactose + Raffinose. Stachyose + H2O <=> Raffinose + D-Galactose (R03634, EC 3.2.1.22). Catalysed by alpha-galactosidase: NLG42_23070.
  D-Gal alpha 1->6D-Gal alpha 1->6D-Glucose => Melibiose + D-Galactose. D-Gal alpha 1->6D-Gal alpha 1->6D-Glucose + H2O <=> D-Galactose + Melibiose (R05549, EC 3.2.1.22). Catalysed by alpha-galactosidase: NLG42_23070.
  3-beta-D-Galactosyl-sn-glycerol <=> Glycerol + D-Galactose. 3-beta-D-Galactosyl-sn-glycerol + H2O <=> D-Galactose + Glycerol (R01104, EC 3.2.1.22). Catalysed by alpha-galactosidase: NLG42_23070.
  Epimelibiose <=> D-Mannose + D-Galactose. Epimelibiose + H2O <=> D-Mannose + D-Galactose (R01329, EC 3.2.1.22). Catalysed by alpha-galactosidase: NLG42_23070.
  Melibiitol <=> D-Sorbitol + D-Galactose. Melibiitol + H2O <=> D-Sorbitol + D-Galactose (R02926, EC 3.2.1.22). Catalysed by alpha-galactosidase: NLG42_23070.

The pathway described above: Galactose metabolism - Flavobacterium plurextorum
KEGG pathway fplu00052
Class: Metabolism > Carbohydrate metabolism

Modules complete in this genome:
  Galactose degradation, Leloir pathway, galactose => alpha-D-glucose-1P (M00632)
  UDP-Gal biosynthesis, Gal => UDP-Gal (M00554)
